Organism: Aramus guarauna. Proteins placed by automatic annotation (unreviewed entries).

Sub-pathway: 7,8-dihydroneopterin triphosphate from GTP
Step 1 of 1: GTP cyclohydrolase I (EC 3.5.4.16). Genes: Gch1 (ARAGUA_R11428, A0A7L1SK56)
  GTP + H2O = 7,8-dihydroneopterin 3'-triphosphate + formate + H(+) [RHEA:17473]

Pathway: 7,8-dihydroneopterin triphosphate biosynthesis (cofactor biosynthesis) in Aramus guarauna.
